Polypeptide chain elongation in Nocardia yunnanensis

Class: Protein biosynthesis. Proteins placed by automatic annotation (unreviewed entries).

Other members. Genes: efp (D7D52_11710, A0A386ZB60)
